Porphyrin and chlorophyll metabolism in Geoglobus ahangari
Subsystem of KBase model GCF_001006045.1, a genome-scale metabolic model of Geoglobus ahangari. It holds 29 reactions and 17 genes.
The model file names no subsystems; reactions are grouped by the subsystem or pathway that their identifiers have in BiGG, VMH, KEGG or MetaCyc, so a group may be only a fragment of its pathway.

reaction | equation | compartment | EC | gene rule | PMID
rxn00029_c0: 5-aminolevulinate hydro-lyase (adding 5-aminolevulinate and cyclizing; porphobilinogen-forming) | 2 5-Aminolevulinate -> 2 H2O + H+ + Porphobilinogen | cytosol | 4.2.1.24 | hemB | -
rxn00060_c0: porphobilinogen:(4-[2-carboxyethyl]-3-[carboxymethyl]pyrrol-2-yl)methyltransferase (hydrolysing) | H2O + 4 Porphobilinogen -> 4 NH3 + Hydroxymethylbilane | cytosol | 2.5.1.61, 4.3.1.8 | hemC | -
rxn02264_c0: Hydroxymethylbilane hydro-lyase(cyclizing) | Hydroxymethylbilane <-> H2O + UroporphyrinogenIII | cytosol | 4.2.1.75 | cobA | -
rxn02288_c0: Uroporphyrinogen-III carboxy-lyase | 4 H+ + UroporphyrinogenIII -> 4 CO2 + CoproporphyrinogenIII | cytosol | 4.1.1.37 | - | -
rxn02303_c0: Coproporphyrinogen:oxygen oxidoreductase(decarboxylating) | O2 + 2 H+ + CoproporphyrinogenIII -> 2 H2O + 2 CO2 + ProtoporphyrinogenIX | cytosol | 1.3.3.3 | - | -
rxn02304_c0: Protoporphyrinogen-IX:oxygen oxidoreductase | 3 O2 + 2 ProtoporphyrinogenIX -> 6 H2O + 2 Protoporphyrin | cytosol | 1.3.3.4 | - | -
rxn00224_c0: protoheme ferro-lyase (protoporphyrin-forming) | Protoporphyrin + Fe2+ -> Heme + 2 H+ | cytosol | 4.99.1.1 | - | -
rxn04385_c0: L-threonine-O-3-phosphate carboxy-lyase | H+ + L-Threonine phosphate -> CO2 + (R)-1-Aminopropan-2-yl phosphate | cytosol | 4.1.1.81 | GAH_RS02070 and GAH_RS00100 | -
rxn04384_c0: adenosylcobyric acid:(R)-1-aminopropan-2-yl phosphate ligase | ATP + (R)-1-Aminopropan-2-yl phosphate + Adenosylcobyric acid <-> ADP + Phosphate + H+ + Adenosyl cobinamide phosphate | cytosol | 6.3.1.10 | cbiB | -
rxn03537_c0: Adenosyl cobinamide phosphate guanyltransferase | GTP + Adenosyl cobinamide phosphate -> PPi + H+ + Adenosylcobinamide-GDP | cytosol | 2.7.7.62 | - | -
rxn03538_c0: Adenosylcobalamin 5'-phosphate synthase | alpha-Ribazole + Adenosylcobinamide-GDP <-> H+ + GMP + Calomide | cytosol | 2.7.8.26 | cobS | -
rxn01629_c0: (S)-4-Amino-5-oxopentanoate 4,5-aminomutase | 5-Aminolevulinate <-> L-Glutamate1-semialdehyde | cytosol | 5.4.3.8 | hemL and GAH_RS03160 | -
rxn06591_c0: L-glutamate-semialdehyde: NADP+ oxidoreductase(L-glutamyl-tRNA(Glu)-forming) | NADPH + H+ + L-Glutamyl-tRNA-Glu <-> NADP + L-Glutamate1-semialdehyde + tRNA-Glu | cytosol | 1.2.1.70 | hemA | -
rxn06937_c0: L-Glutamate:tRNA(Glu) ligase (AMP-forming) | ATP + L-Glutamate + tRNA-Glu -> PPi + AMP + H+ + L-Glutamyl-tRNA-Glu | cytosol | 6.1.1.17, 6.1.1.24 | GAH_RS00315 | -
rxn03540_c0: adenosylcobyric acid synthase (glutamine-hydrolysing) | 4 H2O + 4 ATP + 4 L-Glutamine + Adenosyl cobyrinate diamide <-> 4 ADP + 4 Phosphate + 4 L-Glutamate + 4 H+ + Adenosylcobyric acid | cytosol | 6.3.5.10 | cobQ | -
rxn03541_c0: adenosylcobinamide amidohydrolase | 1-Aminopropan-2-ol + Adenosylcobyric acid <-> H2O + Adenosyl cobinamide | cytosol | 3.5.1.90 | GAH_RS08535 | -
rxn05054_c0: adenosylcobyric acid:(R)-1-aminopropan-2-ol ligase (ADP-forming) | ATP + 1-Aminopropan-2-ol + Adenosylcobyric acid <-> ADP + Phosphate + H+ + Adenosyl cobinamide | cytosol | 6.3.1.10 | cbiB | -
rxn03536_c0: Adenosyl cobinamide kinase | ATP + Adenosyl cobinamide -> ADP + H+ + Adenosyl cobinamide phosphate | cytosol | 2.7.1.156 | - | -
rxn04052_c0: precorrin-8X methylmutase | 2 H+ + Cobalt-precorrin 8 <-> Cobyrinate | cytosol | 5.4.1.2, 5.4.99.60 | GAH_RS08110 | -
rxn03513_c0: S-Adenosyl-L-methionine:precorrin-3B C17-methyltransferase | S-Adenosyl-L-methionine + Precorrin 3B <-> S-Adenosyl-homocysteine + 2 H+ + Precorrin 4 | cytosol | 2.1.1.131 | cobJ | -
rxn04048_c0: cobalt-precorrin-4 methyltransferase | S-Adenosyl-L-methionine + Cobalt-precorrin 4 <-> S-Adenosyl-homocysteine + H+ + Cobalt-precorrin 5 | cytosol | 2.1.1.133 | GAH_RS08095 | -
rxn03514_c0: S-adenosyl-L-methionine:precorrin-4 C11 methyltransferase | S-Adenosyl-L-methionine + Precorrin 4 <-> S-Adenosyl-homocysteine + H+ + Precorrin 5 | cytosol | 2.1.1.133 | GAH_RS08095 | -
rxn04047_c0: precorrin-3B C17-methyltransferase | S-Adenosyl-L-methionine + Cobalt-precorrin 3 <-> S-Adenosyl-homocysteine + Cobalt-precorrin 4 | cytosol | 2.1.1.131 | cobJ | -
rxn02897_c0: Nicotinate-nucleotide:dimethylbenzimidazole phospho-D-ribosyltransferase | Nicotinate ribonucleotide + Dimethylbenzimidazole <-> H+ + Niacin + alpha-Ribazole 5'-phosphate | cytosol | 2.4.2.21 | cobT | -
rxn03150_c0: alpha-ribazole 5-phosphate phosphatase | H2O + alpha-Ribazole 5'-phosphate -> Phosphate + alpha-Ribazole | cytosol | 3.1.3.73 | - | -
rxn03512_c0: Precorrin 8X 11,12-methylmutase | 3 H+ + Precorrin 8 <-> Hydrogenobyrinate | cytosol | 5.4.1.2, 5.4.99.61 | GAH_RS08110 | -
rxn02774_c0: S-Adenosyl-L-methionine:uroporphyrin-III C-methyltransferase | NAD + Precorrin 2 -> NADH + 2 H+ + Sirohydrochlorin | cytosol | 1.3.1.76 | - | -
rxn02056_c0: S-Adenosyl-L-methionine:uroporphyrin-III C-methyltransferase | Sirohydrochlorin + Fe2+ -> 2 H+ + Siroheme | cytosol | 4.99.1.4 | - | -
rxn05029_c0: ATP:cobinamide Cobeta-adenosyltransferase | ATP + H+ + Cobinamide -> Triphosphate + Adenosyl cobinamide | cytosol | 2.5.1.17 | - | -